Ubiquinone biosynthesis in Dactylosporangium aurantiacum NRRL B-8018

Genome GCF_025264705.1 (Actinomycetota); 6 of 9 orthologous groups present.

- UbiA, 4-hydroxybenzoate polyprenyltransferase (COG0382; EC 2.5.1.39): Daura_RS00755 (WP_033363297.1, 300 aa), Daura_RS01355 (WP_033363207.1, 273 aa), Daura_RS10690 (WP_052387773.1, 297 aa), Daura_RS19970 (WP_063745597.1, 317 aa), Daura_RS29310 (WP_081970515.1, 293 aa)
  an all-trans-polyprenyl diphosphate + 4-hydroxybenzoate = a 4-hydroxy-3-(all-trans-polyprenyl)benzoate + diphosphate
- UbiD, 3-polyprenyl-4-hydroxybenzoate decarboxylase catalytic subunit (COG0043; EC 4.1.1.98): Daura_RS00760 (WP_033363296.1, 486 aa)
  a 4-hydroxy-3-(all-trans-polyprenyl)benzoate + H(+) = a 2-(all-trans-polyprenyl)phenol + CO2
- UbiX, 3-polyprenyl-4-hydroxybenzoate decarboxylase partner subunit (COG0163; EC 2.5.1.129): Daura_RS00765 (WP_033363295.1, 209 aa)
  dimethylallyl phosphate + FMNH2 = prenylated FMNH2 + phosphate
- UbiH, 2-polyprenyl-6-methoxyphenol hydroxylase (COG0654; EC 1.14.13.240): Daura_RS05790 (WP_033358515.1, 462 aa), Daura_RS10800 (WP_052387766.1, 372 aa), Daura_RS12195 (WP_033361071.1, 473 aa), Daura_RS14390 (WP_033362661.1, 397 aa), Daura_RS14595 (WP_033365134.1, 383 aa), Daura_RS14845 (WP_033360211.1, 373 aa), Daura_RS15965 (WP_033359291.1, 471 aa), Daura_RS16275 (WP_033359326.1, 399 aa), Daura_RS17325 (WP_052387126.1, 431 aa), Daura_RS17905 (WP_052388150.1, 518 aa), Daura_RS18755 (WP_033360121.1, 473 aa), Daura_RS19305 (WP_033365082.1, 380 aa), Daura_RS20780 (WP_081971753.1, 462 aa), Daura_RS21255 (WP_063745730.1, 425 aa), Daura_RS21385 (WP_063745772.1, 535 aa), Daura_RS23760 (WP_033361559.1, 484 aa), Daura_RS25070 (WP_033362843.1, 417 aa), Daura_RS28875 (WP_260709466.1, 510 aa), Daura_RS28925 (WP_033358195.1, 512 aa), Daura_RS28945 (WP_052386397.1, 509 aa), Daura_RS28970 (WP_063745453.1, 654 aa), Daura_RS29240 (WP_033358261.1, 373 aa), Daura_RS31320 (WP_033366730.1, 396 aa), Daura_RS31475 (WP_033366609.1, 393 aa), Daura_RS31895 (WP_260709491.1, 475 aa), Daura_RS33980 (WP_211273521.1, 404 aa), Daura_RS34095 (WP_033359036.1, 434 aa), Daura_RS35075 (WP_033365688.1, 376 aa), Daura_RS36865 (WP_052387668.1, 380 aa), Daura_RS38055 (WP_033357108.1, 495 aa), Daura_RS38080 (WP_052386129.1, 508 aa), Daura_RS38135 (WP_033357100.1, 542 aa), Daura_RS38765 (WP_033363766.1, 420 aa), Daura_RS39335 (WP_052386779.1, 438 aa), Daura_RS41740 (WP_033356737.1, 394 aa), Daura_RS42550 (WP_033356633.1, 401 aa), Daura_RS44280 (WP_033363975.1, 375 aa), Daura_RS50310 (WP_033362738.1, 403 aa), Daura_RS51910 (WP_033367833.1, 405 aa)
  a 2-(all-trans-polyprenyl)phenol + NADPH + O2 + H(+) = a 3-(all-trans-polyprenyl)benzene-1,2-diol + NADP(+) + H2O
- AarF, Probable protein kinase of UbiI (COG0661): Daura_RS05050 (WP_052386448.1, 450 aa), Daura_RS30295 (WP_033365309.1, 645 aa)
- UbiG, 2-polyprenyl-6-hydroxyphenol methylase (COG2227; EC 2.1.1.222): Daura_RS01360 (WP_033363206.1, 236 aa), Daura_RS06930 (WP_033362296.1, 394 aa), Daura_RS06940 (WP_081971225.1, 410 aa), Daura_RS11525 (WP_033361169.1, 354 aa), Daura_RS11625 (WP_033361154.1, 274 aa), Daura_RS12370 (WP_033365335.1, 218 aa), Daura_RS18710 (WP_033360114.1, 214 aa), Daura_RS19535 (WP_052388468.1, 250 aa), Daura_RS24540 (WP_033361884.1, 201 aa), Daura_RS26585 (WP_033364325.1, 213 aa), Daura_RS42945 (WP_033356573.1, 240 aa)
  a 3-(all-trans-polyprenyl)benzene-1,2-diol + S-adenosyl-L-methionine = a 2-methoxy-6-(all-trans-polyprenyl)phenol + S-adenosyl-L-homocysteine + H(+)
Not found in this genome: UbiC (COG3161), COQ7 (COG2941), COQ4 (COG5031)
